KDO(2)-lipid A biosynthesis in Trabulsiella odontotermitis

Class: Glycolipid biosynthesis. Proteins placed by automatic annotation (unreviewed entries).

Sub-pathway: KDO(2)-lipid A from CMP-3-deoxy-D-manno-octulosonate and lipid IV(A)
Step 3 of 4: Kdo2-lipid IVA acyltransferase (EC 2.3.1.241). Genes: lpxL (GM31_18480, A0A0L0GXP2)
  an alpha-Kdo-(2->4)-alpha-Kdo-(2->6)-lipid IVA + a fatty acyl-[ACP] = an alpha-Kdo-(2->4)-alpha-Kdo-(2->6)-(acyl)-lipid IVA + holo-[ACP] [RHEA:69396]
Step 4 of 4: acyl-Kdo2-lipid IVA acyltransferase (EC 2.3.1.243). Genes: lpxM (GM31_14935, A0A0L0GZD7)
  an alpha-Kdo-(2->4)-alpha-Kdo-(2->6)-(acyl)-lipid IVA + a fatty acyl-[ACP] = an alpha-Kdo-(2->4)-alpha-Kdo-(2->6)-lipid A + holo-[ACP] [RHEA:69400]

Not placed at a step:
Other members. Genes: acpP (GM31_18665, A0A0L0GY86)
